One subsystem of EMBL GEMs Sinosporangium album CPCC 201354, a genome-scale metabolic model of Sinosporangium album CPCC 201354: 6 reactions and 5 genes.
The model file names no subsystems; reactions are grouped by the subsystem or pathway that their identifiers have in BiGG, VMH, KEGG or MetaCyc, so a group may be only a fragment of its pathway.

1. Fatty acid  CoA ligase  hexadecanoate, EC 6.2.1.3
   ATP + Coenzyme A + Hexadecanoate (n-C16:0) -> AMP + Palmitoyl-CoA (n-C16:0CoA) + Diphosphate  (cytosol)
   Genes: WP_093167717.1 or WP_093170006.1 or WP_093170306.1 or WP_093170625.1 or WP_093170855.1

2. Fatty acid  CoA ligase  hexadecenoate
   ATP + Coenzyme A + Hexadecenoate (n-C16:1) -> AMP + Hexadecenoyl-CoA (n-C16:1CoA) + Diphosphate  (cytosol)
   Genes: WP_093170006.1 or WP_093170625.1 or WP_093170855.1

3. Fatty acid  CoA ligase  octadecanoate, EC 6.2.1.3
   ATP + Coenzyme A + Octadecanoate (n-C18:0) -> AMP + Diphosphate + Stearoyl-CoA (n-C18:0CoA)  (cytosol)
   Genes: WP_093170855.1

4. Fatty acid  CoA ligase  octadecenoate
   ATP + Coenzyme A + Octadecenoate (n-C18:1) -> AMP + Octadecenoyl-CoA (n-C18:1CoA) + Diphosphate  (cytosol)
   Genes: WP_093170006.1 or WP_093170625.1 or WP_093170855.1

5. Fatty-acid--CoA ligase
   ATP + Coenzyme A + Arachidic acid -> AMP + Diphosphate + Arachidyl coenzyme A  (cytosol)
   Genes: WP_093170855.1

6. Fatty-acid--CoA ligase (octanoate), EC 6.2.1.3
   ATP + Coenzyme A + Octanoate (n-C8:0) -> AMP + Octanoyl-CoA (n-C8:0CoA) + Diphosphate  (cytosol)
   Genes: WP_093170855.1

Genes: WP_093167717.1, WP_093170006.1, WP_093170306.1, WP_093170625.1, WP_093170855.1

Subsystem: Fatty acid activation